Anaplerotic Reactions in Mycobacterium interjectum type strain ATCC 51457
Subsystem of EMBL GEMs Mycobacterium interjectum type strain ATCC 51457, a genome-scale metabolic model of Mycobacterium interjectum type strain ATCC 51457. It holds 8 reactions and 9 genes.
The model file names no subsystems; reactions are grouped by the subsystem or pathway that their identifiers have in BiGG, VMH, KEGG or MetaCyc, so a group may be only a fragment of its pathway.

1. Isocitrate lyase (ICL), EC 4.1.3.1
   Isocitrate → Glyoxylate + Succinate  (cytosol)
   Genes: WP_066917689.1

2. Malate synthase (MALS), EC 2.3.3.9
   Acetyl-CoA + Glyoxylate + H2O → Coenzyme A + H+ + L-Malate  (cytosol)
   Genes: WP_066912559.1

3. Malic enzyme (NAD) (ME1), EC 1.1.1.39
   L-Malate + Nicotinamide adenine dinucleotide → CO2 + Nicotinamide adenine dinucleotide - reduced + Pyruvate  (cytosol)
   Genes: WP_066914007.1 or WP_066914769.1

4. Malic enzyme (NADP) (ME2), EC 1.1.1.40
   L-Malate + Nicotinamide adenine dinucleotide phosphate → CO2 + Nicotinamide adenine dinucleotide phosphate - reduced + Pyruvate  (cytosol)
   Genes: WP_066914769.1

5. Inorganic diphosphatase (PPA), EC 3.6.1.1
   H2O + Diphosphate → H+ + 2 Phosphate  (cytosol)
   Genes: WP_066915271.1 or WP_066915338.1 or WP_066916568.1

6. Inorganic triphosphatase (PPA2), EC 3.6.1.25
   H2O + Inorganic triphosphate → H+ + Phosphate + Diphosphate  (cytosol)
   Genes: WP_066915338.1

7. Phosphoenolpyruvate carboxylase (PPC), EC 4.1.1.31
   CO2 + H2O + Phosphoenolpyruvate → H+ + Oxaloacetate + Phosphate  (cytosol)
   Genes: WP_066910604.1

8. Phosphoenolpyruvate carboxykinase (PPCK), EC 4.1.1.49
   ATP + Oxaloacetate → ADP + CO2 + Phosphoenolpyruvate  (cytosol)
   Genes: WP_066917401.1